# Acinetobacter baylyi ADP1

Carbohydrate-active enzymes of this genome, by CAZy family (locus or protein name [GenBank protein]).
Taxonomy ID: 62977
Lineage: cellular organisms; Bacteria; Pseudomonadati; Pseudomonadota; Gammaproteobacteria; Moraxellales; Moraxellaceae; Acinetobacter; Acinetobacter baylyi
Glycoside Hydrolases (GH) in 12 proteins; GlycosylTransferases (GT) in 31 proteins; Carbohydrate Esterases (CE) in 3 proteins; Carbohydrate-Binding Modules (CBM) in 4 proteins

GH3
  ACIAD0551 (NagZ) [CAG67476.1]
GH23
  ACIAD3157 [CAG69846.1]
  ACIAD2827 [CAG69560.1]
  ACIAD1663 [CAG68508.1]
  ACIAD2832 [CAG69563.1]
GH23+CBM50+CBM50+CBM50+CBM50+CBM50+CBM50+CBM50+CBM50
  ACIAD1138 [CAG68020.1]
GH25
  ACIAD0226 [CAG67194.1]
GH103
  ACIAD3657 [CAG70286.1]
  ACIAD2264 (MltB) [CAG69055.1]
GHnc
  ACIAD2265 [CAG69056.1]
  ACIAD2589 [CAG69351.1]
GT2
  ACIAD0085 [CAG67064.1]
  ACIAD1558 [CAG68408.1]
  ACIAD1119 [CAG68001.1]
  ACIAD1178 [CAG68057.1]
  ACIAD0082 [CAG67061.1]
  ACIAD0074 [CAG67054.1]
  ACIAD0572 [CAG67496.1]
  ACIAD1030 [CAG67920.1]
  ACIAD0601 [CAG67524.1]
GT4
  ACIAD0092 [CAG67071.1]
  ACIAD0091 [CAG67070.1]
  ACIAD0602 [CAG67525.1]
  ACIAD0553 [CAG67478.1]
  ACIAD0081 [CAG67060.1]
  ACIAD0084 [CAG67063.1]
  ACIAD0482 [CAG67412.1]
  ACIAD0090 [CAG67069.1]
GT19
  ACIAD2324 (LpxB) [CAG69106.1]
GT20
  ACIAD1774 (OtsA) [CAG68613.1]
GT25
  ACIAD0604 [CAG67527.1]
GT28
  ACIAD3517 (MurG) [CAG70162.1]
GT30
  ACIAD3479 (KdtA) [CAG70128.1]
GT51
  MgtA [CAA86932.1]
  ACIAD3361 [CAG70027.1]
  ACIAD2234 (MrcB) [CAG69028.1]
GT83
  ACIAD1117 [CAG67999.1]
GT119
  ACIAD2263 (RodA) [CAG69054.1]
  ACIAD0271 (FtsW) [CAG67236.1]
GT121
  ACIAD3337 [CAG70006.1]
GTnc
  ACIAD0605 [CAG67528.1]
  ACIAD0073 [CAG67053.1]
CE4
  ACIAD3536 [CAG70179.1]
CE4+GH153
  ACIAD1029 [CAG67919.1]
CE11
  ACIAD3510 (LpxC) [CAG70156.1]
CBM50
  ACIAD0873 [CAG67772.1]
  ACIAD0168 [CAG67141.1]
  ACIAD0210 [CAG67180.1]